Organism: Caenibius tardaugens NBRC 16725. Proteins placed by automatic annotation (unreviewed entries).

Sub-pathway: FMN from riboflavin (ATP route)
Step 1 of 1: riboflavin kinase (EC 2.7.1.26); FAD synthase (EC 2.7.7.2). Genes: ribF (NT2_04_04160, U3A2L9)
  riboflavin + ATP = FMN + ADP + H(+) [RHEA:14357]
  FMN + ATP + H(+) = FAD + diphosphate [RHEA:17237]

Pathway: FMN biosynthesis (cofactor biosynthesis) in Caenibius tardaugens NBRC 16725.
